Phospholipid biosynthesis in Hartmannibacter diazotrophicus E19T

Genome GCF_900231165.1 (Alphaproteobacteria); 6 of 8 orthologous groups present.

- PlsC, 1-acyl-sn-glycerol-3-phosphate acyltransferase (COG0204; EC 2.3.1.51): HDIA_RS17375 (WP_173796255.1, 217 aa), HDIA_RS21905 (WP_099558086.1, 261 aa), HDIA_RS23445 (WP_099558426.1, 303 aa), HDIA_RS24370 (WP_099559143.1, 1131 aa)
- CdsA, CDP-diglyceride synthetase (COG0575; EC 2.7.7.41): HDIA_RS07020 (WP_245884190.1, 274 aa)
- Cls, Phosphatidylserine/phosphatidylglycerophosphate/cardiolipin synthase (COG1502; EC 2.7.8.8): HDIA_RS10775 (WP_099556163.1, 716 aa)
- Psd, Phosphatidylserine decarboxylase (COG0688; EC 4.1.1.65): HDIA_RS11885 (WP_281259990.1, 237 aa)
- PgsA, Phosphatidylglycerophosphate synthase (COG0558; EC 2.7.8.5): HDIA_RS02920 (WP_099554190.1, 201 aa), HDIA_RS13945 (WP_099558907.1, 178 aa), HDIA_RS17360 (WP_099557311.1, 210 aa), HDIA_RS17600 (WP_099557353.1, 198 aa), HDIA_RS20505 (WP_197708055.1, 261 aa)
- PgpB, Membrane-associated phospholipid phosphatase (COG0671; EC 3.1.3.27): HDIA_RS07175 (WP_099555546.1, 671 aa), HDIA_RS14185 (WP_157775654.1, 209 aa)
Not found in this genome: PlsB (COG2937), PgpA (COG1267)
